9685 (GEMsforTrophicLevels): Transport reactions (part 3 of 22)
Organism: Felis catus
4136 reactions and 595 genes.

282. HMR_6204
   HCO3- [cytosol] + prostaglandin F2beta [extracellular] + S-glutathionyl-ethacrynic acid [cytosol] <=> HCO3- [extracellular] + prostaglandin F2beta [cytosol] + S-glutathionyl-ethacrynic acid [extracellular]
   Genes: ENSFCAG00000022935
   Evidence: PMID 14579113, 11076396

283. HMR_6206
   HCO3- [cytosol] + prostaglandin G2 [extracellular] + S-glutathionyl-2-4-dinitrobenzene [cytosol] <=> HCO3- [extracellular] + prostaglandin G2 [cytosol] + S-glutathionyl-2-4-dinitrobenzene [extracellular]
   Genes: ENSFCAG00000022935
   Evidence: PMID 14579113, 11076396

284. HMR_6207
   HCO3- [cytosol] + prostaglandin G2 [extracellular] + S-glutathionyl-ethacrynic acid [cytosol] <=> HCO3- [extracellular] + prostaglandin G2 [cytosol] + S-glutathionyl-ethacrynic acid [extracellular]
   Genes: ENSFCAG00000022935
   Evidence: PMID 14579113, 11076396

285. HMR_6209
   HCO3- [cytosol] + prostaglandin H2 [extracellular] + S-glutathionyl-2-4-dinitrobenzene [cytosol] <=> HCO3- [extracellular] + prostaglandin H2 [cytosol] + S-glutathionyl-2-4-dinitrobenzene [extracellular]
   Genes: ENSFCAG00000022935
   Evidence: PMID 14579113, 11076396

286. HMR_6210
   HCO3- [cytosol] + prostaglandin H2 [extracellular] + S-glutathionyl-ethacrynic acid [cytosol] <=> HCO3- [extracellular] + prostaglandin H2 [cytosol] + S-glutathionyl-ethacrynic acid [extracellular]
   Genes: ENSFCAG00000022935
   Evidence: PMID 14579113, 11076396

287. HMR_6212
   HCO3- [cytosol] + prostaglandin I2 [extracellular] + S-glutathionyl-2-4-dinitrobenzene [cytosol] <=> HCO3- [extracellular] + prostaglandin I2 [cytosol] + S-glutathionyl-2-4-dinitrobenzene [extracellular]
   Genes: ENSFCAG00000022935
   Evidence: PMID 14579113, 11076396

288. HMR_6213
   HCO3- [cytosol] + prostaglandin I2 [extracellular] + S-glutathionyl-ethacrynic acid [cytosol] <=> HCO3- [extracellular] + prostaglandin I2 [cytosol] + S-glutathionyl-ethacrynic acid [extracellular]
   Genes: ENSFCAG00000022935
   Evidence: PMID 14579113, 11076396

289. HMR_6221
   GSH [cytosol] + HCO3- [cytosol] + leukotriene A4 [extracellular] <=> GSH [extracellular] + HCO3- [extracellular] + leukotriene A4 [cytosol]
   Genes: ENSFCAG00000009599
   Evidence: PMID 11076394, 11076396, 14579113

290. HMR_6222
   GSH [cytosol] + HCO3- [cytosol] + leukotriene B4 [extracellular] <=> GSH [extracellular] + HCO3- [extracellular] + leukotriene B4 [cytosol]
   Genes: ENSFCAG00000009599
   Evidence: PMID 11076394, 11076396, 14579113

291. HMR_6223
   GSH [cytosol] + HCO3- [cytosol] + leukotriene F4 [extracellular] <=> GSH [extracellular] + HCO3- [extracellular] + leukotriene F4 [cytosol]
   Genes: ENSFCAG00000009599
   Evidence: PMID 11076394, 11076396, 14579113

292. HMR_6224
   GSH [cytosol] + HCO3- [cytosol] + prostaglandin A1 [extracellular] <=> GSH [extracellular] + HCO3- [extracellular] + prostaglandin A1 [cytosol]
   Genes: ENSFCAG00000009599
   Evidence: PMID 11076394, 11076396, 14579113

293. HMR_6225
   GSH [cytosol] + HCO3- [cytosol] + prostaglandin A2 [extracellular] <=> GSH [extracellular] + HCO3- [extracellular] + prostaglandin A2 [cytosol]
   Genes: ENSFCAG00000009599
   Evidence: PMID 11076394, 11076396, 14579113

294. HMR_6226
   GSH [cytosol] + HCO3- [cytosol] + prostaglandin B1 [extracellular] <=> GSH [extracellular] + HCO3- [extracellular] + prostaglandin B1 [cytosol]
   Genes: ENSFCAG00000009599
   Evidence: PMID 11076394, 11076396, 14579113

295. HMR_6227
   GSH [cytosol] + HCO3- [cytosol] + prostaglandin B2 [extracellular] <=> GSH [extracellular] + HCO3- [extracellular] + prostaglandin B2 [cytosol]
   Genes: ENSFCAG00000009599
   Evidence: PMID 11076394, 11076396, 14579113

296. HMR_6228
   GSH [cytosol] + HCO3- [cytosol] + prostaglandin C1 [extracellular] <=> GSH [extracellular] + HCO3- [extracellular] + prostaglandin C1 [cytosol]
   Genes: ENSFCAG00000009599
   Evidence: PMID 11076394, 11076396, 14579113

297. HMR_6229
   GSH [cytosol] + HCO3- [cytosol] + prostaglandin C2 [extracellular] <=> GSH [extracellular] + HCO3- [extracellular] + prostaglandin C2 [cytosol]
   Genes: ENSFCAG00000009599
   Evidence: PMID 11076394, 11076396, 14579113

298. HMR_6230
   GSH [cytosol] + HCO3- [cytosol] + prostaglandin D1 [extracellular] <=> GSH [extracellular] + HCO3- [extracellular] + prostaglandin D1 [cytosol]
   Genes: ENSFCAG00000009599
   Evidence: PMID 11076394, 11076396, 14579113

299. HMR_6231
   GSH [cytosol] + HCO3- [cytosol] + prostaglandin D2 [extracellular] <=> GSH [extracellular] + HCO3- [extracellular] + prostaglandin D2 [cytosol]
   Genes: ENSFCAG00000009599
   Evidence: PMID 11076394, 11076396, 14579113

300. HMR_6232
   GSH [cytosol] + HCO3- [cytosol] + prostaglandin D3 [extracellular] <=> GSH [extracellular] + HCO3- [extracellular] + prostaglandin D3 [cytosol]
   Genes: ENSFCAG00000009599
   Evidence: PMID 11076394, 11076396, 14579113

301. HMR_6233
   GSH [cytosol] + HCO3- [cytosol] + prostaglandin E1 [extracellular] <=> GSH [extracellular] + HCO3- [extracellular] + prostaglandin E1 [cytosol]
   Genes: ENSFCAG00000009599
   Evidence: PMID 11076394, 11076396, 14579113

302. HMR_6234
   GSH [cytosol] + HCO3- [cytosol] + prostaglandin E3 [extracellular] <=> GSH [extracellular] + HCO3- [extracellular] + prostaglandin E3 [cytosol]
   Genes: ENSFCAG00000009599
   Evidence: PMID 11076394, 11076396, 14579113

303. HMR_6235
   GSH [cytosol] + HCO3- [cytosol] + prostaglandin F1alpha [extracellular] <=> GSH [extracellular] + HCO3- [extracellular] + prostaglandin F1alpha [cytosol]
   Genes: ENSFCAG00000009599
   Evidence: PMID 11076394, 11076396, 14579113

304. HMR_6236
   GSH [cytosol] + HCO3- [cytosol] + prostaglandin F2alpha [extracellular] <=> GSH [extracellular] + HCO3- [extracellular] + prostaglandin F2alpha [cytosol]
   Genes: ENSFCAG00000009599
   Evidence: PMID 11076394, 11076396, 14579113

305. HMR_6237
   GSH [cytosol] + HCO3- [cytosol] + prostaglandin F2beta [extracellular] <=> GSH [extracellular] + HCO3- [extracellular] + prostaglandin F2beta [cytosol]
   Genes: ENSFCAG00000009599
   Evidence: PMID 11076394, 11076396, 14579113

306. HMR_6238
   GSH [cytosol] + HCO3- [cytosol] + prostaglandin G2 [extracellular] <=> GSH [extracellular] + HCO3- [extracellular] + prostaglandin G2 [cytosol]
   Genes: ENSFCAG00000009599
   Evidence: PMID 11076394, 11076396, 14579113

307. HMR_6239
   GSH [cytosol] + HCO3- [cytosol] + prostaglandin H2 [extracellular] <=> GSH [extracellular] + HCO3- [extracellular] + prostaglandin H2 [cytosol]
   Genes: ENSFCAG00000009599
   Evidence: PMID 11076394, 11076396, 14579113

308. HMR_6240
   GSH [cytosol] + HCO3- [cytosol] + prostaglandin I2 [extracellular] <=> GSH [extracellular] + HCO3- [extracellular] + prostaglandin I2 [cytosol]
   Genes: ENSFCAG00000009599
   Evidence: PMID 11076394, 11076396, 14579113

309. Resistance-Nodulation-Cell Division (Rnd) Tcdb:2.A.60.1.2 (r2315)
   GSH [cytosol] + HCO3- [cytosol] + 10-HETE [extracellular] <=> 10-HETE [cytosol] + GSH [extracellular] + HCO3- [extracellular]
   Genes: ENSFCAG00000009599
   Evidence: PMID 11076394, 11076396, 14579113

310. Organic Anion Transporter 5 Utilized Transport (r2346)
   10-HETE [extracellular] <=> 10-HETE [cytosol]
   Genes: ENSFCAG00000041221
   Evidence: PMID 11023036, 12739169, 12856180, 12883891, 1554704, 18021224, 4553030, 793184, 8725559, 8781017

311. Transport of W-Hydroxyl Arachidonic Acid, Active Transport (WHARACHDt)
   10-HETE [cytosol] + ATP [cytosol] + H2O [cytosol] => ADP [cytosol] + H+ [cytosol] + Pi [cytosol] + 10-HETE [extracellular]
   Evidence: PMID 24653705, 9831619, 5555776, 23104810

312. Resistance-Nodulation-Cell Division (Rnd) Tcdb:2.A.60.1.5 (r2236)
   glutathionyl-leukotriene C4 [cytosol] + HCO3- [cytosol] + 10-HETE [extracellular] => 10-HETE [cytosol] + glutathionyl-leukotriene C4 [extracellular] + HCO3- [extracellular]
   Genes: ENSFCAG00000022935
   Evidence: PMID 11076396, 14579113

313. Transport of W-Hydroxyl Arachidonic Acid, Diffusion (WHARACHDtd)
   10-HETE [cytosol] <=> 10-HETE [extracellular]

314. Resistance-Nodulation-Cell Division (Rnd) Tcdb:2.A.60.1.5 (r2237)
   HCO3- [cytosol] + S-glutathionyl-2-4-dinitrobenzene [cytosol] + 10-HETE [extracellular] => 10-HETE [cytosol] + HCO3- [extracellular] + S-glutathionyl-2-4-dinitrobenzene [extracellular]
   Genes: ENSFCAG00000022935
   Evidence: PMID 11076396, 14579113

315. Bicarbonate Transport (HCl/ (Hcl/NaHCO3 Exchange) (NAHCO3_HCLt)
   chloride [cytosol] + H+ [cytosol] + HCO3- [extracellular] + Na+ [extracellular] <=> chloride [extracellular] + H+ [extracellular] + HCO3- [cytosol] + Na+ [cytosol]
   Genes: ENSFCAG00000004414 or ENSFCAG00000004459
   Evidence: PMID 14722772

316. HMR_4956
   2 chloride [extracellular] + K+ [extracellular] + Na+ [extracellular] => 2 chloride [cytosol] + K+ [cytosol] + Na+ [cytosol]
   Genes: ENSFCAG00000015347 or ENSFCAG00000038354
   Evidence: PMID 12739168, 8640224

317. HMR_5990
   chloride [cytosol] + K+ [cytosol] => chloride [extracellular] + K+ [extracellular]
   Genes: ENSFCAG00000001737 or ENSFCAG00000009540 or ENSFCAG00000012855 or ENSFCAG00000014016
   Evidence: PMID 12739168, 8663127

318. HMR_5454
   chloride [extracellular] + 2 Na+ [extracellular] + taurine [extracellular] => chloride [cytosol] + 2 Na+ [cytosol] + taurine [cytosol]
   Genes: ENSFCAG00000007651
   Evidence: PMID 12719981

319. Transport of 3-Ureidopropionate (BALAPAT1tc2)
   chloride [extracellular] + 2 Na+ [extracellular] + 3-ureidopropionate [extracellular] <=> 3-ureidopropionate [cytosol] + chloride [cytosol] + 2 Na+ [cytosol]

320. Transport of 3-Ureidopropionate (BALABETAtc2)
   H+ [extracellular] + 3-ureidopropionate [extracellular] <=> 3-ureidopropionate [cytosol] + H+ [cytosol]

321. Transport of 3-Ureidopropionate (CALAtr)
   3-ureidopropionate [extracellular] <=> 3-ureidopropionate [cytosol]

322. Betaine Transport by Bgt (BETBGTtc)
   betaine [extracellular] + chloride [extracellular] + Na+ [extracellular] <=> betaine [cytosol] + chloride [cytosol] + Na+ [cytosol]
   Genes: ENSFCAG00000014339

323. HMR_8890
   betaine [cytosol] <=> betaine [mitochondria]

324. GABA Transport by Bgt (GABABGTtc)
   4-aminobutyrate [extracellular] + chloride [extracellular] + Na+ [extracellular] <=> 4-aminobutyrate [cytosol] + chloride [cytosol] + Na+ [cytosol]
   Genes: ENSFCAG00000014339

325. HMR_7738
   3 4-aminobutyrate [cytosol] + ATP [cytosol] + H2O [cytosol] => 3 4-aminobutyrate [extracellular] + ADP [cytosol] + H+ [cytosol] + Pi [cytosol]
   Genes: ENSFCAG00000046479

326. HMR_4691
   4-aminobutyrate [extracellular] + 2 Na+ [extracellular] => 4-aminobutyrate [cytosol] + 2 Na+ [cytosol]
   Genes: ENSFCAG00000004345 or ENSFCAG00000006043 or ENSFCAG00000014339

327. HMR_4692
   4-aminobutyrate [cytosol] <=> 4-aminobutyrate [mitochondria]

328. HMR_8355
   4-aminobutyrate [cytosol] + H+ [cytosol] <=> 4-aminobutyrate [lysosome] + H+ [lysosome]
   Genes: ENSFCAG00000012885

329. GABA Secretion via Secretory Vesicle (ATP Driven) (GABAVESSEC)
   4-aminobutyrate [cytosol] + ATP [cytosol] + H2O [cytosol] => 4-aminobutyrate [extracellular] + ADP [cytosol] + H+ [cytosol] + Pi [cytosol]
   Genes: ENSFCAG00000046479
   Evidence: PMID 12750892, 15383652

330. HMR_8354
   4-aminobutyrate [extracellular] + H+ [extracellular] => 4-aminobutyrate [cytosol] + H+ [cytosol]
   Genes: ENSFCAG00000012885

331. Transport of GABA (4ABUTtcn)
   4-aminobutyrate [cytosol] => 4-aminobutyrate [nucleus]

332. HMR 9604 (HMR_9604)
   4-aminobutyrate [extracellular] + 2 chloride [extracellular] + 3 Na+ [extracellular] => 4-aminobutyrate [cytosol] + 2 chloride [cytosol] + 3 Na+ [cytosol]
   Genes: ENSFCAG00000014339

333. Malonate Transport, Antiport with Chloride (HC00319t1)
   chloride [extracellular] + malonate [cytosol] <=> chloride [cytosol] + malonate [extracellular]
   Evidence: PMID 3627105

334. Transport of L-Cysteate, Taurine Transport System (LCYSTt)
   chloride [extracellular] + 2 Na+ [extracellular] + L-cysteate [extracellular] <=> chloride [cytosol] + L-cysteate [cytosol] + 2 Na+ [cytosol]
   Evidence: PMID 4716833

335. 2-Methylbutyrylglycine Transport, Extracellular (CE4970te)
   chloride [cytosol] + 3 Na+ [cytosol] + 2-methylbutyrylglycine [cytosol] <=> chloride [extracellular] + 3 Na+ [extracellular] + 2-methylbutyrylglycine [extracellular]
   Genes: ENSFCAG00000027598
   Evidence: PMID 16899062, 2345678, 15817498, 12719981

336. HMR_5455
   chloride [extracellular] + glycine [extracellular] + 2 Na+ [extracellular] => chloride [cytosol] + glycine [cytosol] + 2 Na+ [cytosol]
   Genes: ENSFCAG00000006493
   Evidence: PMID 12719981

337. 3-Methyl-Crotonyl-Glycine Transport, Extracellular (CE2026te)
   chloride [cytosol] + 3 Na+ [cytosol] + 3-methylcrotonoylglycine [cytosol] <=> chloride [extracellular] + 3 Na+ [extracellular] + 3-methylcrotonoylglycine [extracellular]
   Genes: ENSFCAG00000027598
   Evidence: PMID 20649585, 12719981

338. HMR_5457
   chloride [extracellular] + glycine [extracellular] + 3 Na+ [extracellular] => chloride [cytosol] + glycine [cytosol] + 3 Na+ [cytosol]
   Genes: ENSFCAG00000027598

339. Isovalerylglycine Transport, Extracellular (CE4968te)
   chloride [cytosol] + 3 Na+ [cytosol] + isovalerylglycine [cytosol] <=> chloride [extracellular] + 3 Na+ [extracellular] + isovalerylglycine [extracellular]
   Genes: ENSFCAG00000027598
   Evidence: PMID 20649585, 12719981

340. HMR_6058
   chloride [extracellular] => chloride [cytosol]
   Genes: ENSFCAG00000006730 or ENSFCAG00000008754
   Evidence: PMID 12811560

341. Chloride Hydroxide Mitochondrial Transport (OHCLtm)
   hydroxide [cytosol] + chloride [mitochondria] <=> chloride [cytosol] + hydroxide [mitochondria]

342. CLCFTRtm
   chloride [cytosol] <=> chloride [mitochondria]

343. HMR_8745
   hydroxide [cytosol] + thiamin-P [mitochondria] <=> hydroxide [mitochondria] + thiamin-P [cytosol]

344. HMR_8747
   2 hydroxide [mitochondria] + thiamin-PP [cytosol] => 2 hydroxide [cytosol] + thiamin-PP [mitochondria]

345. HMR_6533
   2 chloride [extracellular] + hydroxide [cytosol] => 2 chloride [cytosol] + hydroxide [extracellular]
   Genes: ENSFCAG00000028307

346. HMR_7682
   5-formyl-THF [cytosol] + hydroxide [extracellular] <=> 5-formyl-THF [extracellular] + hydroxide [cytosol]
   Genes: ENSFCAG00000026096
   Evidence: PMID 9602167

347. 5-Formyltetrahydrofolate Transport via Anion Exchange (5FTHFt2)
   5-formyl-THF [extracellular] + H2O [cytosol] <=> 5-formyl-THF [cytosol] + H2O [extracellular]
   Genes: ENSFCAG00000026096
   Evidence: PMID 11375437, 14770311

348. HMR_7683
   5-methyl-THF [cytosol] + hydroxide [extracellular] <=> 5-methyl-THF [extracellular] + hydroxide [cytosol]
   Genes: ENSFCAG00000026096
   Evidence: PMID 9602167

349. HMR_3916
   5-methyl-THF [cytosol] <=> 5-methyl-THF [extracellular]
   Genes: ENSFCAG00000036714

350. 5-Methyltetrahydrofolate Transport via Anion Exchange (5MTHFt2)
   5-methyl-THF [extracellular] + H2O [cytosol] <=> 5-methyl-THF [cytosol] + H2O [extracellular]
   Genes: ENSFCAG00000026096
   Evidence: PMID 11375437, 14770311

351. HMR_7684
   folate [cytosol] + hydroxide [extracellular] <=> folate [extracellular] + hydroxide [cytosol]
   Genes: ENSFCAG00000026096
   Evidence: PMID 9602167

352. HMR_5007
   folate [extracellular] => folate [cytosol]
   Genes: ENSFCAG00000006996 or ENSFCAG00000033570 or ENSFCAG00000036714
   Evidence: PMID 14739191, 14977409, 14998787, 16109384, 16171773, 16750224

353. HMR_5006
   folate [cytosol] => folate [mitochondria]
   Evidence: PMID 14739191, 14977409, 14998787, 16109384, 16171773, 16750224

354. Folate Transport via Anion Antiport (FOLt2), EC 3.1.3.11
   folate [extracellular] + H2O [cytosol] <=> folate [cytosol] + H2O [extracellular]
   Genes: ENSFCAG00000026096
   Evidence: PMID 11375437, 14770311

355. Folate Transport by ABCa11 (FOLABCCte)
   ATP [cytosol] + folate [cytosol] + H2O [cytosol] => ADP [cytosol] + folate [extracellular] + H+ [cytosol] + Pi [cytosol]
   Genes: ENSFCAG00000005280 or ENSFCAG00000007784 or ENSFCAG00000009172 or ENSFCAG00000009259 or ENSFCAG00000014380 or ENSFCAG00000027959

356. Transport of Folate (FOLTle)
   folate [extracellular] + H+ [extracellular] => folate [cytosol] + H+ [cytosol]
   Genes: ENSFCAG00000008404
   Evidence: PMID 19762432

357. Folate Transport by Oat1 (FOLOAT1tc)
   AKG [cytosol] + folate [extracellular] + Na+ [extracellular] <=> AKG [extracellular] + folate [cytosol] + Na+ [cytosol]
   Genes: ENSFCAG00000005247

358. HMR_4933
   AKG [extracellular] + Na+ [extracellular] => AKG [cytosol] + Na+ [cytosol]
   Genes: ENSFCAG00000014520
   Evidence: PMID 11287335, 11327718

359. HMR_9588
   AKG [cytosol] + cimetidine [extracellular] => AKG [extracellular] + cimetidine [cytosol]
   Genes: ENSFCAG00000005247 or ENSFCAG00000005255 or ENSFCAG00000009724

360. HMR_5992
   AKG [extracellular] + 3 Na+ [extracellular] => AKG [cytosol] + 3 Na+ [cytosol]
   Genes: ENSFCAG00000011344
   Evidence: PMID 12739168, 12915942

361. HMR_6014
   AKG [cytosol] + pyruvate [extracellular] <=> AKG [extracellular] + pyruvate [cytosol]
   Genes: ENSFCAG00000002704 or ENSFCAG00000004315 or ENSFCAG00000007673 or ENSFCAG00000008328 or ENSFCAG00000014507 or ENSFCAG00000027746 or ENSFCAG00000029220
   Evidence: PMID 12739169

362. HMR_6022
   acetate [extracellular] + AKG [cytosol] <=> acetate [cytosol] + AKG [extracellular]
   Genes: ENSFCAG00000002704 or ENSFCAG00000004315 or ENSFCAG00000007673 or ENSFCAG00000008328 or ENSFCAG00000014507 or ENSFCAG00000027746 or ENSFCAG00000029220
   Evidence: PMID 12739169

363. HMR_6001
   acetate [cytosol] + acetoacetate [extracellular] <=> acetate [extracellular] + acetoacetate [cytosol]
   Genes: ENSFCAG00000002704 or ENSFCAG00000004315 or ENSFCAG00000007673 or ENSFCAG00000008328 or ENSFCAG00000014507 or ENSFCAG00000027746 or ENSFCAG00000029220
   Evidence: PMID 12739169

364. HMR_4934
   acetate [extracellular] + Na+ [extracellular] => acetate [cytosol] + Na+ [cytosol]
   Evidence: PMID 12107270, 12739169, 12829793, 17245649, 18375207, 8476015, 8557697, 9786900

365. HMR_6008
   2-hydroxybutyrate [cytosol] + acetate [extracellular] <=> 2-hydroxybutyrate [extracellular] + acetate [cytosol]
   Genes: ENSFCAG00000002704 or ENSFCAG00000004315 or ENSFCAG00000007673 or ENSFCAG00000008328 or ENSFCAG00000014507 or ENSFCAG00000027746 or ENSFCAG00000029220
   Evidence: PMID 12739169

366. HMR_6006
   2-hydroxybutyrate [cytosol] + acetoacetate [extracellular] <=> 2-hydroxybutyrate [extracellular] + acetoacetate [cytosol]
   Genes: ENSFCAG00000002704 or ENSFCAG00000004315 or ENSFCAG00000007673 or ENSFCAG00000008328 or ENSFCAG00000014507 or ENSFCAG00000027746 or ENSFCAG00000029220
   Evidence: PMID 12739169

367. HMR_6007
   2-hydroxybutyrate [cytosol] + pyruvate [extracellular] <=> 2-hydroxybutyrate [extracellular] + pyruvate [cytosol]
   Genes: ENSFCAG00000002704 or ENSFCAG00000004315 or ENSFCAG00000007673 or ENSFCAG00000008328 or ENSFCAG00000014507 or ENSFCAG00000027746 or ENSFCAG00000029220
   Evidence: PMID 12739169

368. HMR_6009
   2-hydroxybutyrate [cytosol] + formate [extracellular] <=> 2-hydroxybutyrate [extracellular] + formate [cytosol]
   Genes: ENSFCAG00000002704 or ENSFCAG00000004315 or ENSFCAG00000007673 or ENSFCAG00000008328 or ENSFCAG00000014507 or ENSFCAG00000027746 or ENSFCAG00000029220
   Evidence: PMID 12739169

369. HMR_6010
   2-hydroxybutyrate [cytosol] + propanoate [extracellular] <=> 2-hydroxybutyrate [extracellular] + propanoate [cytosol]
   Genes: ENSFCAG00000002704 or ENSFCAG00000004315 or ENSFCAG00000007673 or ENSFCAG00000008328 or ENSFCAG00000014507 or ENSFCAG00000027746 or ENSFCAG00000029220
   Evidence: PMID 12739169

370. HMR_6011
   2-hydroxybutyrate [cytosol] + L-lactate [extracellular] <=> 2-hydroxybutyrate [extracellular] + L-lactate [cytosol]
   Genes: ENSFCAG00000002704 or ENSFCAG00000004315 or ENSFCAG00000007673 or ENSFCAG00000008328 or ENSFCAG00000014507 or ENSFCAG00000027746 or ENSFCAG00000029220
   Evidence: PMID 12739169

371. HMR_6012
   2-hydroxybutyrate [cytosol] + butyrate [extracellular] <=> 2-hydroxybutyrate [extracellular] + butyrate [cytosol]
   Genes: ENSFCAG00000002704 or ENSFCAG00000004315 or ENSFCAG00000007673 or ENSFCAG00000008328 or ENSFCAG00000014507 or ENSFCAG00000027746 or ENSFCAG00000029220
   Evidence: PMID 12739169

372. HMR_6013
   2-hydroxybutyrate [cytosol] + retinoate [extracellular] <=> 2-hydroxybutyrate [extracellular] + retinoate [cytosol]
   Genes: ENSFCAG00000002704 or ENSFCAG00000004315 or ENSFCAG00000007673 or ENSFCAG00000008328 or ENSFCAG00000014507 or ENSFCAG00000027746 or ENSFCAG00000029220
   Evidence: PMID 12739169

373. HMR_6030
   2-hydroxybutyrate [cytosol] + AKG [extracellular] <=> 2-hydroxybutyrate [extracellular] + AKG [cytosol]
   Genes: ENSFCAG00000002704 or ENSFCAG00000004315 or ENSFCAG00000007673 or ENSFCAG00000008328 or ENSFCAG00000014507 or ENSFCAG00000027746 or ENSFCAG00000029220
   Evidence: PMID 12739169

374. HMR_6054
   (R)-3-hydroxybutanoate [cytosol] + 2-hydroxybutyrate [extracellular] <=> (R)-3-hydroxybutanoate [extracellular] + 2-hydroxybutyrate [cytosol]
   Genes: ENSFCAG00000002704 or ENSFCAG00000004315 or ENSFCAG00000007673 or ENSFCAG00000008328 or ENSFCAG00000014507 or ENSFCAG00000027746 or ENSFCAG00000029220
   Evidence: PMID 12739169

375. HMR_5018
   (R)-3-hydroxybutanoate [extracellular] + H+ [extracellular] => (R)-3-hydroxybutanoate [cytosol] + H+ [cytosol]
   Genes: ENSFCAG00000002704 or ENSFCAG00000004315 or ENSFCAG00000007673 or ENSFCAG00000008328 or ENSFCAG00000014507 or ENSFCAG00000027746 or ENSFCAG00000029220
   Evidence: PMID 12739169, 18305372

376. HMR_6021
   (R)-3-hydroxybutanoate [cytosol] + pyruvate [extracellular] <=> (R)-3-hydroxybutanoate [extracellular] + pyruvate [cytosol]
   Genes: ENSFCAG00000002704 or ENSFCAG00000004315 or ENSFCAG00000007673 or ENSFCAG00000008328 or ENSFCAG00000014507 or ENSFCAG00000027746 or ENSFCAG00000029220
   Evidence: PMID 12739169

377. HMR_6029
   (R)-3-hydroxybutanoate [cytosol] + AKG [extracellular] <=> (R)-3-hydroxybutanoate [extracellular] + AKG [cytosol]
   Genes: ENSFCAG00000002704 or ENSFCAG00000004315 or ENSFCAG00000007673 or ENSFCAG00000008328 or ENSFCAG00000014507 or ENSFCAG00000027746 or ENSFCAG00000029220
   Evidence: PMID 12739169

378. HMR_6036
   (R)-3-hydroxybutanoate [cytosol] + acetate [extracellular] <=> (R)-3-hydroxybutanoate [extracellular] + acetate [cytosol]
   Genes: ENSFCAG00000002704 or ENSFCAG00000004315 or ENSFCAG00000007673 or ENSFCAG00000008328 or ENSFCAG00000014507 or ENSFCAG00000027746 or ENSFCAG00000029220
   Evidence: PMID 12739169

379. HMR_6041
   (R)-3-hydroxybutanoate [cytosol] + formate [extracellular] <=> (R)-3-hydroxybutanoate [extracellular] + formate [cytosol]
   Genes: ENSFCAG00000002704 or ENSFCAG00000004315 or ENSFCAG00000007673 or ENSFCAG00000008328 or ENSFCAG00000014507 or ENSFCAG00000027746 or ENSFCAG00000029220
   Evidence: PMID 12739169

380. HMR_6045
   (R)-3-hydroxybutanoate [cytosol] + propanoate [extracellular] <=> (R)-3-hydroxybutanoate [extracellular] + propanoate [cytosol]
   Genes: ENSFCAG00000002704 or ENSFCAG00000004315 or ENSFCAG00000007673 or ENSFCAG00000008328 or ENSFCAG00000014507 or ENSFCAG00000027746 or ENSFCAG00000029220
   Evidence: PMID 12739169

381. HMR_6047
   (R)-3-hydroxybutanoate [cytosol] + acetoacetate [extracellular] <=> (R)-3-hydroxybutanoate [extracellular] + acetoacetate [cytosol]
   Genes: ENSFCAG00000002704 or ENSFCAG00000004315 or ENSFCAG00000007673 or ENSFCAG00000008328 or ENSFCAG00000014507 or ENSFCAG00000027746 or ENSFCAG00000029220
   Evidence: PMID 12739169

382. HMR_6050
   (R)-3-hydroxybutanoate [cytosol] + L-lactate [extracellular] <=> (R)-3-hydroxybutanoate [extracellular] + L-lactate [cytosol]
   Genes: ENSFCAG00000002704 or ENSFCAG00000004315 or ENSFCAG00000007673 or ENSFCAG00000008328 or ENSFCAG00000014507 or ENSFCAG00000027746 or ENSFCAG00000029220
   Evidence: PMID 12739169

383. HMR_6052
   (R)-3-hydroxybutanoate [cytosol] + butyrate [extracellular] <=> (R)-3-hydroxybutanoate [extracellular] + butyrate [cytosol]
   Genes: ENSFCAG00000002704 or ENSFCAG00000004315 or ENSFCAG00000007673 or ENSFCAG00000008328 or ENSFCAG00000014507 or ENSFCAG00000027746 or ENSFCAG00000029220
   Evidence: PMID 12739169

384. HMR_6053
   (R)-3-hydroxybutanoate [cytosol] + retinoate [extracellular] <=> (R)-3-hydroxybutanoate [extracellular] + retinoate [cytosol]
   Genes: ENSFCAG00000002704 or ENSFCAG00000004315 or ENSFCAG00000007673 or ENSFCAG00000008328 or ENSFCAG00000014507 or ENSFCAG00000027746 or ENSFCAG00000029220
   Evidence: PMID 12739169

385. HMR_6005
   acetoacetate [cytosol] + retinoate [extracellular] <=> acetoacetate [extracellular] + retinoate [cytosol]
   Genes: ENSFCAG00000002704 or ENSFCAG00000004315 or ENSFCAG00000007673 or ENSFCAG00000008328 or ENSFCAG00000014507 or ENSFCAG00000027746 or ENSFCAG00000029220
   Evidence: PMID 12739169

386. HMR_4976
   acetoacetate [extracellular] + H+ [extracellular] => acetoacetate [cytosol] + H+ [cytosol]
   Genes: ENSFCAG00000002704 or ENSFCAG00000004315 or ENSFCAG00000007673 or ENSFCAG00000008328 or ENSFCAG00000014507 or ENSFCAG00000027746 or ENSFCAG00000029220
   Evidence: PMID 12107270, 12739169, 12829793, 17173541, 17245649, 18305372, 18375207, 8476015, 8557697, 9786900

387. HMR_6000
   acetoacetate [cytosol] + pyruvate [extracellular] <=> acetoacetate [extracellular] + pyruvate [cytosol]
   Genes: ENSFCAG00000002704 or ENSFCAG00000004315 or ENSFCAG00000007673 or ENSFCAG00000008328 or ENSFCAG00000014507 or ENSFCAG00000027746 or ENSFCAG00000029220
   Evidence: PMID 12739169

388. HMR_6002
   acetoacetate [cytosol] + formate [extracellular] <=> acetoacetate [extracellular] + formate [cytosol]
   Genes: ENSFCAG00000002704 or ENSFCAG00000004315 or ENSFCAG00000007673 or ENSFCAG00000008328 or ENSFCAG00000014507 or ENSFCAG00000027746 or ENSFCAG00000029220
   Evidence: PMID 12739169

389. HMR_6003
   acetoacetate [cytosol] + propanoate [extracellular] <=> acetoacetate [extracellular] + propanoate [cytosol]
   Genes: ENSFCAG00000002704 or ENSFCAG00000004315 or ENSFCAG00000007673 or ENSFCAG00000008328 or ENSFCAG00000014507 or ENSFCAG00000027746 or ENSFCAG00000029220
   Evidence: PMID 12739169

390. HMR_6004
   acetoacetate [extracellular] + L-lactate [cytosol] <=> acetoacetate [cytosol] + L-lactate [extracellular]
   Genes: ENSFCAG00000002704 or ENSFCAG00000004315 or ENSFCAG00000007673 or ENSFCAG00000008328 or ENSFCAG00000014507 or ENSFCAG00000027746 or ENSFCAG00000029220
   Evidence: PMID 12739169

391. HMR_6025
   acetoacetate [extracellular] + AKG [cytosol] <=> acetoacetate [cytosol] + AKG [extracellular]
   Genes: ENSFCAG00000002704 or ENSFCAG00000004315 or ENSFCAG00000007673 or ENSFCAG00000008328 or ENSFCAG00000014507 or ENSFCAG00000027746 or ENSFCAG00000029220
   Evidence: PMID 12739169

392. HMR_6046
   acetoacetate [cytosol] + butyrate [extracellular] <=> acetoacetate [extracellular] + butyrate [cytosol]
   Genes: ENSFCAG00000002704 or ENSFCAG00000004315 or ENSFCAG00000007673 or ENSFCAG00000008328 or ENSFCAG00000014507 or ENSFCAG00000027746 or ENSFCAG00000029220
   Evidence: PMID 12739169

393. HMR_0155
   butyrate [extracellular] <=> butyrate [cytosol]
   Genes: ENSFCAG00000002749 or ENSFCAG00000005841 or ENSFCAG00000006032 or ENSFCAG00000006544 or ENSFCAG00000007509 or ENSFCAG00000009168 or ENSFCAG00000024250 or ENSFCAG00000024268 or ENSFCAG00000026257 or ENSFCAG00000028555 or ENSFCAG00000032028 or ENSFCAG00000033501 or ENSFCAG00000036330 or ENSFCAG00000038635

394. HMR_6019
   butyrate [cytosol] + pyruvate [extracellular] <=> butyrate [extracellular] + pyruvate [cytosol]
   Genes: ENSFCAG00000002704 or ENSFCAG00000004315 or ENSFCAG00000007673 or ENSFCAG00000008328 or ENSFCAG00000014507 or ENSFCAG00000027746 or ENSFCAG00000029220
   Evidence: PMID 12739169

395. HMR_6027
   AKG [cytosol] + butyrate [extracellular] <=> AKG [extracellular] + butyrate [cytosol]
   Genes: ENSFCAG00000002704 or ENSFCAG00000004315 or ENSFCAG00000007673 or ENSFCAG00000008328 or ENSFCAG00000014507 or ENSFCAG00000027746 or ENSFCAG00000029220
   Evidence: PMID 12739169

396. HMR_6023
   AKG [cytosol] + formate [extracellular] <=> AKG [extracellular] + formate [cytosol]
   Genes: ENSFCAG00000002704 or ENSFCAG00000004315 or ENSFCAG00000007673 or ENSFCAG00000008328 or ENSFCAG00000014507 or ENSFCAG00000027746 or ENSFCAG00000029220
   Evidence: PMID 12739169

397. HMR_6024
   AKG [cytosol] + propanoate [extracellular] <=> AKG [extracellular] + propanoate [cytosol]
   Genes: ENSFCAG00000002704 or ENSFCAG00000004315 or ENSFCAG00000007673 or ENSFCAG00000008328 or ENSFCAG00000014507 or ENSFCAG00000027746 or ENSFCAG00000029220
   Evidence: PMID 12739169

398. HMR_6026
   AKG [cytosol] + L-lactate [extracellular] <=> AKG [extracellular] + L-lactate [cytosol]
   Genes: ENSFCAG00000002704 or ENSFCAG00000004315 or ENSFCAG00000007673 or ENSFCAG00000008328 or ENSFCAG00000014507 or ENSFCAG00000027746 or ENSFCAG00000029220
   Evidence: PMID 12739169

399. HMR_6028
   AKG [cytosol] + retinoate [extracellular] <=> AKG [extracellular] + retinoate [cytosol]
   Genes: ENSFCAG00000002704 or ENSFCAG00000004315 or ENSFCAG00000007673 or ENSFCAG00000008328 or ENSFCAG00000014507 or ENSFCAG00000027746 or ENSFCAG00000029220
   Evidence: PMID 12739169

400. Transport of Kynurenic Acid (KYNATEtr)
   AKG [cytosol] + 4-hydroxy-2-quinolinecarboxylic acid [extracellular] <=> 4-hydroxy-2-quinolinecarboxylic acid [cytosol] + AKG [extracellular]
   Genes: ENSFCAG00000005247 or ENSFCAG00000005255

401. Transport of Kynurenic Acid (KYNATEtr2)
   4-hydroxy-2-quinolinecarboxylic acid [extracellular] <=> 4-hydroxy-2-quinolinecarboxylic acid [cytosol]

402. Transport of 2-Oxoadipate by Alpha-Ketoglutarate Antiport (2OXOADPt), EC 3.1.1.4
   2-oxoadipate [cytosol] + AKG [extracellular] <=> AKG [cytosol] + 2-oxoadipate [extracellular]

403. HMR 9623 (HMR_9623)
   AKG [cytosol] + dehydroepiandrosterone sulfate [extracellular] => AKG [extracellular] + dehydroepiandrosterone sulfate [cytosol]
   Genes: ENSFCAG00000001994 or ENSFCAG00000009724

404. Transport of Homovanillate by Oat3 (HOMOVALte)
   AKG [extracellular] + homovanillate [cytosol] <=> AKG [cytosol] + homovanillate [extracellular]
   Genes: ENSFCAG00000005255
   Evidence: PMID 11967025, 12679720, 21865262

405. HMR 9624 (HMR_9624)
   AKG [cytosol] + estrone 3-sulfate [extracellular] => AKG [extracellular] + estrone 3-sulfate [cytosol]
   Genes: ENSFCAG00000001994 or ENSFCAG00000009724

406. Transport of 3-Hydroxy-Glutarate, Extracellular, Antiport (3OHGLUTACOAT3t)
   AKG [extracellular] + 3-Hydroxy-Glutarate [cytosol] <=> AKG [cytosol] + 3-Hydroxy-Glutarate [extracellular]
   Genes: ENSFCAG00000005255

407. HMR_8022
   AKG [cytosol] + L-2-aminoadipate [mitochondria] <=> AKG [mitochondria] + L-2-aminoadipate [cytosol]
   Genes: ENSFCAG00000001025

408. HMR_4237
   2-oxoadipate [cytosol] + AKG [mitochondria] <=> 2-oxoadipate [mitochondria] + AKG [cytosol]
   Genes: ENSFCAG00000001025
   Evidence: PMID 14598172

409. HMR_4852
   AKG [cytosol] + malate [mitochondria] <=> AKG [mitochondria] + malate [cytosol]
   Genes: ENSFCAG00000028708
   Evidence: PMID 14598172, 17173541, 18406340, 10585886, 4424886, 4441366, 5099217, 8329439

410. HMR_6286
   AKG [mitochondria] + citrate [cytosol] + H+ [cytosol] => AKG [cytosol] + citrate [mitochondria] + H+ [mitochondria]
   Genes: ENSFCAG00000009533
   Evidence: PMID 14598172

411. HMR_6391
   AKG [cytosol] + GSH [mitochondria] <=> AKG [mitochondria] + GSH [cytosol]
   Genes: ENSFCAG00000028708
   Evidence: PMID 15845418

412. HMR_6289
   AKG [mitochondria] + H+ [cytosol] + isocitrate [cytosol] => AKG [cytosol] + H+ [mitochondria] + isocitrate [mitochondria]
   Genes: ENSFCAG00000009533
   Evidence: PMID 14598172

413. HMR_0713
   AKG [cytosol] + isocitrate [peroxisome] => AKG [peroxisome] + isocitrate [cytosol]
   Genes: ENSFCAG00000003427
   Evidence: PMID 16919238, 14598172, 18406340, 8132483, 17173541

414. HMR_7797
   AKG [cytosol] <=> AKG [peroxisome]

415. HMR_4972
   citrate [cytosol] + isocitrate [mitochondria] <=> citrate [mitochondria] + isocitrate [cytosol]
   Genes: ENSFCAG00000009533
   Evidence: PMID 14598172

416. HMR 4964 (HMR_4964)
   citrate [mitochondria] + H+ [mitochondria] + malate [cytosol] => citrate [cytosol] + H+ [cytosol] + malate [mitochondria]
   Genes: ENSFCAG00000009533
   Evidence: PMID 14598172, 18406340, 8132483, 16919238, 17173541

417. HMR_4971
   citrate [mitochondria] + PEP [cytosol] <=> citrate [cytosol] + PEP [mitochondria]
   Genes: ENSFCAG00000009533
   Evidence: PMID 14598172

418. HMR_6276
   cis-aconitate [cytosol] + citrate [mitochondria] <=> cis-aconitate [mitochondria] + citrate [cytosol]
   Genes: ENSFCAG00000009533
   Evidence: PMID 14598172

419. HMR_6277
   cis-aconitate [cytosol] + isocitrate [mitochondria] <=> cis-aconitate [mitochondria] + isocitrate [cytosol]
   Genes: ENSFCAG00000009533
   Evidence: PMID 14598172

420. HMR_6298
   cis-aconitate [mitochondria] + PEP [cytosol] <=> cis-aconitate [cytosol] + PEP [mitochondria]
   Genes: ENSFCAG00000009533
   Evidence: PMID 14598172

421. HMR_6293
   AKG [mitochondria] + cis-aconitate [cytosol] + H+ [cytosol] => AKG [cytosol] + cis-aconitate [mitochondria] + H+ [mitochondria]
   Genes: ENSFCAG00000009533
   Evidence: PMID 14598172

422. Mitochondrial Carrier (Mc) Tcdb:2.A.29.7.2 (r1147)
   AKG [cytosol] + isocitrate [mitochondria] <=> AKG [mitochondria] + isocitrate [cytosol]
   Genes: ENSFCAG00000009533
   Evidence: PMID 14598172, 16919238, 17173541, 18406340, 8132483

423. Mitochondrial Carrier (Mc) Tcdb:2.A.29.7.2 (r2373)
   AKG [cytosol] + citrate [mitochondria] <=> AKG [mitochondria] + citrate [cytosol]
   Genes: ENSFCAG00000009533
   Evidence: PMID 14598172, 16919238, 17173541, 18406340, 8132483

424. Mitochondrial Carrier (Mc) Tcdb:2.A.29.7.2 (r2377)
   AKG [cytosol] + cis-aconitate [mitochondria] <=> AKG [mitochondria] + cis-aconitate [cytosol]
   Genes: ENSFCAG00000009533
   Evidence: PMID 14598172, 16919238, 17173541, 18406340, 8132483

425. HMR_6294
   cis-aconitate [cytosol] + H+ [cytosol] + succinate [mitochondria] => cis-aconitate [mitochondria] + H+ [mitochondria] + succinate [cytosol]
   Genes: ENSFCAG00000009533
   Evidence: PMID 14598172

426. Mitochondrial Carrier (Mc) Tcdb:2.A.29.7.2 (r2378)
   cis-aconitate [mitochondria] + succinate [cytosol] <=> cis-aconitate [cytosol] + succinate [mitochondria]
   Genes: ENSFCAG00000009533
   Evidence: PMID 14598172, 16919238, 17173541, 18406340, 8132483

427. HMR_6295
   cis-aconitate [cytosol] + H+ [cytosol] + malate [mitochondria] => cis-aconitate [mitochondria] + H+ [mitochondria] + malate [cytosol]
   Genes: ENSFCAG00000009533
   Evidence: PMID 14598172

428. Mitochondrial Carrier (Mc) Tcdb:2.A.29.7.2 (r2379)
   cis-aconitate [mitochondria] + malate [cytosol] <=> cis-aconitate [cytosol] + malate [mitochondria]
   Genes: ENSFCAG00000009533
   Evidence: PMID 14598172, 16919238, 17173541, 18406340, 8132483

429. HMR_6296
   cis-aconitate [cytosol] + H+ [cytosol] + oxalate [mitochondria] => cis-aconitate [mitochondria] + H+ [mitochondria] + oxalate [cytosol]
   Genes: ENSFCAG00000009533
   Evidence: PMID 14598172

430. Mitochondrial Carrier (Mc) Tcdb:2.A.29.7.2 (r2380)
   cis-aconitate [mitochondria] + oxalate [cytosol] <=> cis-aconitate [cytosol] + oxalate [mitochondria]
   Genes: ENSFCAG00000009533
   Evidence: PMID 14598172, 16919238, 17173541, 18406340, 8132483

431. Transport of Cis-Aconitate, Extracellular (HC00342te)
   cis-aconitate [cytosol] + 3 Na+ [cytosol] <=> 3 Na+ [extracellular] + cis-aconitate [extracellular]

432. HMR_6288
   citrate [cytosol] + H+ [cytosol] + oxalate [mitochondria] => citrate [mitochondria] + H+ [mitochondria] + oxalate [cytosol]
   Genes: ENSFCAG00000009533
   Evidence: PMID 14598172

433. Citratetransporter,mitochondrial (HMR_4957)
   citrate [mitochondria] => citrate [cytosol]

434. HMR_6287
   citrate [cytosol] + H+ [cytosol] + succinate [mitochondria] => citrate [mitochondria] + H+ [mitochondria] + succinate [cytosol]
   Genes: ENSFCAG00000009533
   Evidence: PMID 14598172

435. Citrate Transport, Mitochondrial (CITtam), EC 4.2.1.56
   citrate [cytosol] + malate [mitochondria] <=> citrate [mitochondria] + malate [cytosol]
   Genes: ENSFCAG00000009533
   Evidence: PMID 14598172

436. Mitochondrial Carrier (Mc) Tcdb:2.A.29.7.2 (r0915)
   citrate [cytosol] + succinate [mitochondria] <=> citrate [mitochondria] + succinate [cytosol]
   Genes: ENSFCAG00000009533
   Evidence: PMID 14598172, 16919238, 17173541, 18406340, 8132483

437. Mitochondrial Carrier (Mc) Tcdb:2.A.29.7.2 (r2374)
   citrate [mitochondria] + oxalate [cytosol] <=> citrate [cytosol] + oxalate [mitochondria]
   Genes: ENSFCAG00000009533
   Evidence: PMID 14598172, 16919238, 17173541, 18406340, 8132483